MapMan bin: DNA damage response > DNA-protein crosslink (DPC) repair > protein component peptidase (WSS1a)
Species: Chenopodium quinoa
Database: MapMan bin assignment (PLAZA 5.0)
Identifier: 14.10.2
Parent bin: DNA damage response > DNA-protein crosslink (DPC) repair

Genes assigned to this bin (7):
- AUR62028647
- AUR62036422
- AUR62036428
- AUR62037470
- LOC110687956 (nuclear pore complex protein Nup153-like)
- LOC110706966 (uncharacterized LOC110706966)
- LOC110726752 (E3 SUMO-protein ligase RanBP2-like)
